Path2Models BMID000000140800: Lipopolysaccharide biosynthesis
Organism: Pseudovibrio sp. (strain FO-BEG1)
10 reactions and 9 genes.
The model assigns no subsystems; reactions are grouped by the KEGG pathway of their KEGG reaction, so a group may be only a fragment of its pathway. Arrows are two-way because the pipeline did not curate directions.

- (KDO)2-(lauroyl)-lipid IVA + holo-[acyl-carrier protein] <-> a dodecanoyl-[acp] + (KDO)2-lipid IVA in the intracellular. R05146 (EC 2.3.1.-), encoded by PSE_3191.
- H(+) + CMP + (KDO)2-lipid IVA <-> (KDO)-lipid IVA + CMP-3-deoxy-D-manno-octulosonate in the intracellular. CMP-3-deoxy-D-manno-oct-2-ulosonate:(KDO)-lipid IVA 3-deoxy-D-manno-oct-2-ulosonate transferase (EC 2.4.99.13), encoded by PSE_1537.
- H(+) + diphosphate(3-) + CMP-3-deoxy-D-manno-octulosonate <-> CTP(3-) + 3-deoxy-D-manno-octulosonate in the intracellular. CTP:3-deoxy-D-manno-octulosonate cytidylyltransferase (EC 2.7.7.38), encoded by PSE_4236.
- H(+) + (KDO)-lipid IVA + CMP <-> lipid IVA(4-) + CMP-3-deoxy-D-manno-octulosonate in the intracellular. CMP-3-deoxy-D-manno-oct-2-ulosonate:lipid IVA 3-deoxy-D-manno-oct-2-ulosonate transferase (EC 2.4.99.12), encoded by PSE_1537.
- H(+) + lipid IVA(4-) + ADP <-> lipid A disaccharide + ATP in the intracellular. ATP:2,3,2',3'-tetrakis(3-hydroxytetradecanoyl)-D-glucosaminyl-beta-D-1,6-glucosaminyl-alpha-phosphate 4-O'-phosphotransferase (EC 2.7.1.130), encoded by PSE_1538.
- H(+) + lipid A disaccharide + UDP <-> UDP-2,3-bis(3-hydroxytetradecanoyl)-D-glucosamine(2-) + lipid X(2-) in the intracellular. UDP-2,3-bis(3-hydroxytetradecanoyl)glucosamine:2,3-bis-(3-hydroxytetradecanoyl)-alpha-D-glucosaminyl-1-phosphate 2,3-bis(3-hydroxytetradecanoyl)-glucosaminyltransferase (EC 2.4.1.182), encoded by PSE_3398.
- UDP-2,3-bis(3-hydroxytetradecanoyl)-D-glucosamine(2-) + holo-[acyl-carrier protein] <-> (3R)-3-Hydroxytetradecanoyl-[acyl-carrier protein] + UDP-3-O-[(3R)-3-hydroxytetradecanoyl]-D-glucosamine(1-) in the intracellular. (3R)-3-hydroxymyristoyl-[acyl-carrier protein]:UDP-3-O-[(3R)-3-hydroxymyristoyl]-alpha-D-glucosamine N-acetyltransferase (EC 2.3.1.191), encoded by PSE_3402.
- UDP-3-O-[(3R)-3-hydroxytetradecanoyl]-N-acetyl-alpha-D-glucosamine + holo-[acyl-carrier protein] <-> (3R)-3-Hydroxytetradecanoyl-[acyl-carrier protein] + UDP-N-acetyl-alpha-D-glucosamine(2-) in the intracellular. (R)-3-Hydroxytetradecanoly-[acyl-carrier-protein]:UDP-N-acetyl-glucosamine 3-O-(3-hydroxytetradecanoyl)transferase (EC 2.3.1.129), encoded by PSE_3400.
- H2O + UDP-3-O-[(3R)-3-hydroxytetradecanoyl]-N-acetyl-alpha-D-glucosamine <-> UDP-3-O-[(3R)-3-hydroxytetradecanoyl]-D-glucosamine(1-) + acetate in the intracellular. UDP-3-O-[(3R)-3-hydroxymyristoyl]-N-acetylglucosamine amidohydrolase (EC 3.5.1.108), encoded by PSE_4265.
- D-arabinose 5-phosphate + H2O + phosphoenolpyruvate <-> 8-phosphonato-3-deoxy-D-manno-oct-2-ulosonate(3-) + phosphate in the intracellular. phosphoenolpyruvate:D-arabinose-5-phosphate C-(1-carboxyvinyl)transferase (phosphate-hydrolysing, 2-carboxy-2-oxoethyl-forming) (EC 2.5.1.55, 4.1.2.16), encoded by PSE_3201.